# Glioma - Papio anubis (olive baboon)
KEGG pathway panu05214
Organism: Papio anubis (olive baboon) (Eukaryotes > Animals > Mammals > Primates)
Projected from a reference pathway through KEGG orthologs, so not all of it need apply to this organism.
Class: Human Diseases > Cancer: specific types

Gliomas are the most common of the primary brain tumors and account for more than 40% of all central nervous system neoplasms. Gliomas include tumours that are composed predominantly of astrocytes (astrocytomas), oligodendrocytes (oligodendrogliomas), mixtures of various glial cells (for example,oligoastrocytomas) and ependymal cells (ependymomas). The most malignant form of infiltrating astrocytoma - glioblastoma multiforme (GBM) - is one of the most aggressive human cancers. GBM may develop de novo (primary glioblastoma) or by progression from low-grade or anaplastic astrocytoma (secondary glioblastoma). Primary glioblastomas develop in older patients and typically show genetic alterations (EGFR amplification, p16/INK4a deletion, and PTEN mutations) at frequencies of 24-34%. Secondary glioblastomas develop in younger patients and frequently show overexpression of PDGF and CDK4 as well as p53 mutations (65%) and loss of Rb playing major roles in such transformations. Loss of PTEN has been implicated in both pathways, although it is much more common in the pathogenesis of primary GBM.

Interactions and regulation (reference wiring, genes placed by orthology)
* Key: -> activation, -| inhibition, => induced expression, =| repressed expression, --- binding, -+- dissociation, ..> indirect effect, -/- lost interaction, ... state change.
* EGF -> EGFR
* EGFR -> PLCG1/PLCG2; SHC1 group (SHC1, SHC3, 101006054 [SHC2], 101014651 [SHC4], 116272720 [SHC4], 116272724 [SHC4], 116272729 [SHC4], 116272733 [SHC4], 116272789 [SHC4]) (phosphorylation)
* EGFR -> PIK3CD group (PIK3CD, PIK3CA, PIK3CB, PIK3R1, PIK3R3, PIK3R2)
* PLCG1/PLCG2 -> D-myo-Inositol 1,4,5-trisphosphate; Diacylglycerol
* Diacylglycerol -> PRKCA/PRKCB/PRKCG
* PRKCA/PRKCB/PRKCG -> HRAS/KRAS/NRAS (indirect effect)
* HRAS/KRAS/NRAS -> BRAF/RAF1/ARAF; PIK3CD group
* PIK3CD group -> Phosphatidylinositol-3,4,5-trisphosphate
* Phosphatidylinositol-3,4,5-trisphosphate -> AKT2/AKT3/AKT1
* AKT2/AKT3/AKT1 -> MTOR (phosphorylation)
* BRAF/RAF1/ARAF -> MAP2K1/MAP2K2 (phosphorylation)
* MAP2K1/MAP2K2 -> MAPK3/MAPK1 (phosphorylation)
* SHC1 group -> GRB2
* GRB2 -> SOS2/SOS1
* SOS2/SOS1 -> HRAS/KRAS/NRAS
* TGFA -> EGFR
* PDGFA/PDGFB -> PDGFRA/PDGFRB
* PDGFRA/PDGFRB -> PLCG1/PLCG2; SHC1 group (phosphorylation)
* PDGFRA/PDGFRB -> PIK3CD group
* IGF1 -> IGF1R
* IGF1R -> PLCG1/PLCG2; SHC1 group (phosphorylation)
* IGF1R -> PIK3CD group
* Calcium cation -> CALM2 group (CALM2, CALML5, CALML3, CALM1, CALM3, CALML6, CALML4); PRKCA/PRKCB/PRKCG
* CALM2 group -> CAMK1 group (CAMK1, CAMK1G, CAMK1D, CAMK2B, CAMK2D, CAMK2A, CAMK2G, CAMK4, 116269450 [CAMK2], 116269451 [CAMK2])
* CAMK1 group -> HRAS/KRAS/NRAS (indirect effect)
* 101015078 [CDKN2A]/101017208 [CDKN2A] -/- MDM2
* MDM2 -| TP53
* TP53 => CDKN1A
* CDKN1A -| the complex of CCND1 + CDK4/CDK6
* the complex of CCND1 + CDK4/CDK6 phosphorylates RB1
* RB1 -+- E2F1/E2F2/E2F3
* PTEN -/- Phosphatidylinositol-3,4,5-trisphosphate
* D-myo-Inositol 1,4,5-trisphosphate -> PLCG1/PLCG2
* 101015078 [CDKN2A]/101017208 [CDKN2A] -/- the complex of CCND1 + CDK4/CDK6
* TP53 -/- CDKN1A; GADD45G/GADD45B/GADD45A; BAK1; DDB2; POLK
* the complex of CCND1 + CDK4/CDK6 phosphorylates RB1

Genes
* PIK3CD (101002278): LOW QUALITY PROTEIN: phosphatidylinositol 4,5-bisphosphate 3-kinase catalytic subunit delta isoform [K00922; EC 2.7.1.153]
* PIK3CA (101004976): phosphatidylinositol 4,5-bisphosphate 3-kinase catalytic subunit alpha isoform isoform X1 [K00922; EC 2.7.1.153]
* PIK3CB (101008699): phosphatidylinositol 4,5-bisphosphate 3-kinase catalytic subunit beta isoform isoform X1 [K00922; EC 2.7.1.153]
* PTEN (101016586): phosphatidylinositol 3,4,5-trisphosphate 3-phosphatase and dual-specificity protein phosphatase PTEN isoform X1 [K01110; EC 3.1.3.16, 3.1.3.48, 3.1.3.67]
* PLCG1 (101012165): 1-phosphatidylinositol 4,5-bisphosphate phosphodiesterase gamma-1 isoform X2 [K01116; EC 3.1.4.11]
* CDK4 (101011004): cyclin-dependent kinase 4 [K02089; EC 2.7.11.22]
* CDK6 (101013902): cyclin-dependent kinase 6 isoform X1 [K02091; EC 2.7.11.22]
* CALM2 (100997036): calmodulin-2 [K02183]
* CALML5 (100997835): calmodulin-like protein 5 [K02183]
* CALML3 (100998530): calmodulin-like protein 3 [K02183]
* CALM1 (101007101): calmodulin-1 isoform X1 [K02183]
* CALM3 (101011767): calmodulin-3 isoform X2 [K02183]
* CALML6 (101017532): calmodulin-like protein 6 [K02183]
* CALML4 (101019754): LOW QUALITY PROTEIN: calmodulin-like protein 4 [K02183]
* PIK3R1 (100510873): phosphatidylinositol 3-kinase regulatory subunit alpha isoform X4 [K02649]
* PIK3R3 (101002971): phosphatidylinositol 3-kinase regulatory subunit gamma isoform X1 [K02649]
* PIK3R2 (101009981): phosphatidylinositol 3-kinase regulatory subunit beta [K02649]
* PRKCA (101016532): protein kinase C alpha type isoform X4 [K02677; EC 2.7.11.13]
* HRAS (101002992): GTPase HRas isoform X2 [K02833]
* SOS2 (101003749): son of sevenless homolog 2 isoform X1 [K03099]
* SOS1 (101022024): son of sevenless homolog 1 isoform X1 [K03099]
* POLK (101006298): DNA polymerase kappa isoform X1 [K03511; EC 2.7.7.7]
* EGF (101026665): LOW QUALITY PROTEIN: pro-epidermal growth factor [K04357]
* PDGFA (100998521): platelet-derived growth factor subunit A isoform X2 [K04359]
* EGFR (101003588): epidermal growth factor receptor isoform X1 [K04361; EC 2.7.10.1]
* PDGFRA (101022081): platelet-derived growth factor receptor alpha [K04363; EC 2.7.10.1]
* GRB2 (101002675): growth factor receptor-bound protein 2 [K04364]
* BRAF (101022780): serine/threonine-protein kinase B-raf isoform X1 [K04365; EC 2.7.11.1]
* RAF1 (101009029): RAF proto-oncogene serine/threonine-protein kinase isoform X1 [K04366; EC 2.7.11.1]
* MAP2K1 (101008394): dual specificity mitogen-activated protein kinase kinase 1 isoform X1 [K04368; EC 2.7.12.2]
* MAP2K2 (101004074): dual specificity mitogen-activated protein kinase kinase 2 isoform X1 [K04369; EC 2.7.12.2]
* MAPK3 (101006756): mitogen-activated protein kinase 3 isoform X1 [K04371; EC 2.7.11.24]
* MAPK1 (101012041): mitogen-activated protein kinase 1 [K04371; EC 2.7.11.24]
* GADD45G (100997308): growth arrest and DNA damage-inducible protein GADD45 gamma [K04402]
* GADD45B (101012106): growth arrest and DNA damage-inducible protein GADD45 beta isoform X2 [K04402]
* GADD45A (101014806): growth arrest and DNA damage-inducible protein GADD45 alpha [K04402]
* TP53 (101006608): cellular tumor antigen p53 [K04451]
* AKT2 (100381179): RAC-beta serine/threonine-protein kinase [K04456; EC 2.7.11.1]
* AKT3 (100997634): RAC-gamma serine/threonine-protein kinase isoform X1 [K04456; EC 2.7.11.1]
* AKT1 (101000402): RAC-alpha serine/threonine-protein kinase isoform X1 [K04456; EC 2.7.11.1]
* CCND1 (101019923): G1/S-specific cyclin-D1 [K04503]
* CAMK2B (101008925): calcium/calmodulin-dependent protein kinase type II subunit beta isoform X10 [K04515; EC 2.7.11.17]
* CAMK2D (101009984): calcium/calmodulin-dependent protein kinase type II subunit delta isoform X37 [K04515; EC 2.7.11.17]
* CAMK2A (101011087): calcium/calmodulin-dependent protein kinase type II subunit alpha isoform X1 [K04515; EC 2.7.11.17]
* CAMK2G (101019885): calcium/calmodulin-dependent protein kinase type II subunit gamma isoform X18 [K04515; EC 2.7.11.17]
* 116269450: calcium/calmodulin-dependent protein kinase type II subunit gamma-like isoform X1 [K04515; EC 2.7.11.17]
* 116269451: calcium/calmodulin-dependent protein kinase type II subunit gamma-like isoform X1 [K04515; EC 2.7.11.17]
* IGF1R (100126735): insulin-like growth factor 1 receptor isoform X1 [K05087; EC 2.7.10.1]
* PDGFRB (101008264): platelet-derived growth factor receptor beta [K05089; EC 2.7.10.1]
* IGF1 (101010276): insulin-like growth factor I isoform X2 [K05459]
* PLCG2 (101004091): 1-phosphatidylinositol 4,5-bisphosphate phosphodiesterase gamma-2 isoform X1 [K05859; EC 3.1.4.11]
* CAMK4 (101009081): calcium/calmodulin-dependent protein kinase type IV isoform X3 [K05869; EC 2.7.11.17]
* SHC1 (101001939): SHC-transforming protein 1 isoform X2 [K06279]
* RB1 (101017005): retinoblastoma-associated protein [K06618]
* E2F3 (101025116): transcription factor E2F3 isoform X3 [K06620]
* 101015078: cyclin-dependent kinase inhibitor 2A [K06621]
* 101017208: cyclin-dependent kinase inhibitor 2A [K06621]
* CDKN1A (100999911): cyclin-dependent kinase inhibitor 1 [K06625]
* MDM2 (101016712): E3 ubiquitin-protein ligase Mdm2 isoform X1 [K06643; EC 2.3.2.27]
* MTOR (101015041): serine/threonine-protein kinase mTOR isoform X2 [K07203; EC 2.7.11.1]
* KRAS (101017528): GTPase KRas isoform X2 [K07827]
* NRAS (101026253): GTPase NRas isoform X2 [K07828]
* TGFA (101023802): protransforming growth factor alpha isoform X1 [K08774]
* CAMK1 (101003109): calcium/calmodulin-dependent protein kinase type 1 isoform X3 [K08794; EC 2.7.11.17]
* CAMK1G (101005661): calcium/calmodulin-dependent protein kinase type 1G [K08794; EC 2.7.11.17]
* CAMK1D (101024349): calcium/calmodulin-dependent protein kinase type 1D isoform X7 [K08794; EC 2.7.11.17]
* ARAF (101019640): serine/threonine-protein kinase A-Raf [K08845; EC 2.7.11.1]
* E2F2 (101015623): transcription factor E2F2 isoform X1 [K09389]
* DDB2 (100998564): DNA damage-binding protein 2 isoform X1 [K10140]
* BAK1 (101000115): bcl-2 homologous antagonist/killer isoform X2 [K14021]
* PDGFB (101010999): platelet-derived growth factor subunit B [K17386]
* 101006054: SHC-transforming protein 2 [K17447]
* SHC3 (101024393): SHC-transforming protein 3 [K17448]
* 101014651: SHC-transforming protein 4 [K17449]
* 116272720: SHC-transforming protein 4 [K17449]
* 116272724: SHC-transforming protein 4 [K17449]
* 116272729: SHC-transforming protein 4 [K17449]
* 116272733: SHC-transforming protein 4 [K17449]
* 116272789: SHC-transforming protein 4 [K17449]
* E2F1 (101000533): transcription factor E2F1 [K17454]
* PRKCB (101009865): protein kinase C beta type isoform X1 [K19662; EC 2.7.11.13]
* PRKCG (100137333): protein kinase C gamma type [K19663; EC 2.7.11.13]
